# Axon guidance - Capra hircus (goat)
KEGG pathway chx04360
Organism: Capra hircus (goat) (Eukaryotes > Animals > Mammals > Artiodactyla)
Projected from a reference pathway through KEGG orthologs, so not all of it need apply to this organism.
Class: Organismal Systems > Development and regeneration

Axon guidance represents a key stage in the formation of neuronal network. Axons are guided by a variety of guidance factors, such as netrins, ephrins, Slits, and semaphorins. These guidance cues are read by growth cone receptors, and signal transduction pathways downstream of these receptors converge onto the Rho GTPases to elicit changes in cytoskeletal organization that determine which way the growth cone will turn.

Interactions and regulation (reference wiring, genes placed by orthology)
- NTNG1 binds LRRC4C.
- NTN1 activates 102173800 [DCC] and the complex of 102173800 [DCC] + UNC5D group (UNC5D, UNC5A, UNC5B, UNC5C).
- 102173800 [DCC] activates PLCG1/PLCG2.
- 102173800 [DCC] activates PTK2 by phosphorylation.
- 102173800 [DCC] binds NCK1.
- NCK1 binds PAK1 group (PAK1, PAK2, PAK3, PAK4, PAK5, PAK6).
- PTK2 activates FYN and SRC.
- SRC activates RAC1/RAC2/RAC3 and CDC42.
- CDC42 activates PAK1 group and ABLIM2/ABLIM3/ABLIM1.
- RAC1/RAC2/RAC3 activates PAK1 group and ABLIM2/ABLIM3/ABLIM1.
- FYN activates RAC1/RAC2/RAC3 and CDC42.
- FYN inhibits RHOA.
- RHOA activates ROCK1/ROCK2.
- PLCG1/PLCG2 indirectly activates Calcium cation.
- Calcium cation activates PPP3CA group (PPP3CA, PPP3CC, PPP3CB, PPP3R2, PPP3R1).
- PPP3CA group activates NFATC3/NFATC4 by dephosphorylation.
- NTNG2 binds LRRC4.
- RGMA activates NEO1.
- NEO1 activates PTK2.
- NEO1 binds ARHGEF12.
- PTK2 indirectly activates RHOA.
- ROCK1/ROCK2 activates MYL9/102174891 [MYL12]/102175348 [MYL12] by phosphorylation.
- PTK2 activates 102173800 [DCC] and UNC5D group by phosphorylation.
- UNC5D group binds PTPN11/102169118 [PTPN11].
- SRC activates 102173800 [DCC] and UNC5D group by phosphorylation.
- EFNA1 group (EFNA1, EFNA3, EFNA4, EFNA5, EFNA2) activates RASA1, FYN and EPHA1 group (EPHA1, EPHA2, EPHA3, EPHA4, EPHA5, EPHA6, EPHA7, EPHA8).
- EPHA1 group activates ABL1, RASA1 and NGEF.
- NGEF activates RHOA.
- NGEF inhibits RAC1/RAC2/RAC3 and CDC42.
- RASA1 inhibits HRAS/KRAS/NRAS.
- HRAS/KRAS/NRAS indirectly activates MAPK1/MAPK3.
- ABL1 activates ENAH.
- EFNB3/EFNB2/EFNB1 activates NCK2 and EPHB1 group (EPHB1, EPHB2, EPHB3, EPHB4, EPHB6).
- EFNB3/EFNB2/EFNB1 binds RGS3.
- RGS3 inhibits GNAI2/GNAI1/GNAI3.
- NCK2 activates PTK2.
- EPHB1 group activates ABL1, RASA1 and NGEF.
- CXCL12 activates CXCR4.
- CXCR4 activates GNAI2/GNAI1/GNAI3.
- SLIT1 activates ROBO2 and ROBO1.
- ROBO1 activates SRGAP2/SRGAP1/SRGAP3 and the complex of NCK2 + PAK1 group.
- The complex of NCK2 + PAK1 group activates RAC1/RAC2/RAC3.
- SRGAP2/SRGAP1/SRGAP3 inhibits CDC42.
- ROBO2 activates SRGAP2/SRGAP1/SRGAP3 and the complex of NCK2 + PAK1 group.
- SLIT2 activates ROBO2 and ROBO1.
- ROBO3 inhibits ROBO1.
- ABL1 activates ENAH, ROBO2 and ROBO1 by phosphorylation.
- PAK1 group binds NCK2.
- SEMA3B group (SEMA3B, SEMA3F, SEMA3D, SEMA3A, SEMA3E, SEMA3C, SEMA3G) activates NRP1.
- L1CAM activates NRP1.
- FES activates PLXNA2 group (PLXNA2, PLXNA4, PLXNA3, 102177760 [PLXNA]) and DPYSL2 by phosphorylation.
- PLXNA2 group activates RAC1/RAC2/RAC3.
- PLXNA2 group binds RND1 and NRP1.
- PAK1 group activates LIMK1/LIMK2 by phosphorylation.
- LIMK1/LIMK2 inhibits CFL1/CFL2 by phosphorylation.
- RND1 inhibits RHOA.
- FYN activates PLXNA2 group and CDK5 by phosphorylation.
- CDK5 activates DPYSL2 by phosphorylation.
- RHOD inhibits RND1.
- RHOD binds PLXNA2 group.
- GSK3B activates DPYSL2 by phosphorylation.
- SEMA4F group (SEMA4F, SEMA4C, SEMA4G, SEMA4A, SEMA4B, SEMA4D) activates PLXNB1 group (PLXNB1, PLXNB3, 102184794 [PLXNB], 108633277 [PLXNB]).
- PLXNB1 group inhibits RAC1/RAC2/RAC3 and RRAS.
- PLXNB1 group binds MET, RND1 and ARHGEF12.
- RRAS activates RHOA.
- RHOA indirectly activates RAF1.
- ARHGEF12 activates RHOA.
- RND1 activates RHOA.
- SEMA7A activates PLXNC1 and ITGB1.
- ITGB1 indirectly activates PTK2.
- PTK2 indirectly activates MAPK1/MAPK3.
- SHH activates PTCH1 and BOC.
- PTCH1 activates SMO.
- SMO activates PRKCA.
- SMO indirectly activates Calcium cation.
- Calcium cation activates PRKCA.
- PRKCA activates ILK by phosphorylation.
- BOC activates SMO.
- SMO indirectly activates FYN/SRC by phosphorylation.
- WNT5A/WNT5B activates FZD3 and RYK.
- RYK indirectly activates Calcium cation.
- Calcium cation activates CAMK2D group (CAMK2D, CAMK2B, CAMK2A, CAMK2G).
- FZD3 indirectly activates Calcium cation.
- WNT4 activates FZD3.
- FZD3 indirectly activates PIK3CA group (PIK3CA, PIK3CD, PIK3CB, PIK3R2, PIK3R3, PIK3R1).
- PIK3CA group indirectly activates PDPK1.
- PDPK1 indirectly activates the complex of PRKCZ + PARD6B/PARD6A/PARD6G + PARD3.
- The complex of PRKCZ + PARD6B/PARD6A/PARD6G + PARD3 inhibits GSK3B by phosphorylation.
- The complex of BMP7 + GDF7 activates the complex of BMPR1B + BMPR2.
- The complex of BMPR1B + BMPR2 activates LIMK1.
- LIMK1 inhibits CFL1/CFL2 by phosphorylation.
- TRPC1 group (TRPC1, TRPC3, TRPC4, TRPC5, TRPC6) activates BMPR2.
- PPP3CA group activates SSH2/SSH3/SSH1.
- SSH2/SSH3/SSH1 activates CFL1/CFL2 by dephosphorylation.
- PARD3 binds the complex of PRKCZ + PARD6B/PARD6A/PARD6G.

Genes
- WNT4 (102187819): protein Wnt-4 isoform X1 [K00408]
- WNT5A (102170921): protein Wnt-5a isoform X1 [K00444]
- WNT5B (102176310): protein Wnt-5b [K00444]
- PIK3CA (102168391): phosphatidylinositol 4,5-bisphosphate 3-kinase catalytic subunit alpha isoform [K00922; EC 2.7.1.153]
- PIK3CD (102177551): phosphatidylinositol 4,5-bisphosphate 3-kinase catalytic subunit delta isoform isoform X1 [K00922; EC 2.7.1.153]
- PIK3CB (102185042): phosphatidylinositol 4,5-bisphosphate 3-kinase catalytic subunit beta isoform [K00922; EC 2.7.1.153]
- PLCG1 (102181878): 1-phosphatidylinositol 4,5-bisphosphate phosphodiesterase gamma-1 isoform X1 [K01116; EC 3.1.4.11]
- CDK5 (102178040): cyclin-dependent-like kinase 5 [K02090; EC 2.7.11.22]
- FZD3 (102178446): frizzled-3 [K02329]
- PIK3R2 (102170135): phosphatidylinositol 3-kinase regulatory subunit beta isoform X1 [K02649]
- PIK3R3 (102179343): phosphatidylinositol 3-kinase regulatory subunit gamma [K02649]
- PIK3R1 (102188710): phosphatidylinositol 3-kinase regulatory subunit alpha isoform X1 [K02649]
- PRKCA (102180890): protein kinase C alpha type [K02677; EC 2.7.11.13]
- HRAS (102186668): GTPase HRas isoform X1 [K02833]
- GSK3B (102176363): glycogen synthase kinase-3 beta isoform X1 [K03083; EC 2.7.11.26]
- CXCR4 (102169916): C-X-C chemokine receptor type 4 [K04189]
- PARD3 (102185098): partitioning defective 3 homolog isoform X1 [K04237]
- PPP3CA (102176770): serine/threonine-protein phosphatase 2B catalytic subunit alpha isoform isoform X1 [K04348; EC 3.1.3.16]
- PPP3CC (102179767): serine/threonine-protein phosphatase 2B catalytic subunit gamma isoform isoform X1 [K04348; EC 3.1.3.16]
- PPP3CB (102184033): serine/threonine-protein phosphatase 2B catalytic subunit beta isoform isoform X1 [K04348; EC 3.1.3.16]
- RASA1 (102170782): Ras GTPase-activating protein 1 [K04352]
- RAF1 (108638619): RAF proto-oncogene serine/threonine-protein kinase [K04366; EC 2.7.11.1]
- MAPK1 (102186040): mitogen-activated protein kinase 1 [K04371; EC 2.7.11.24]
- MAPK3 (102188824): mitogen-activated protein kinase 3 [K04371; EC 2.7.11.24]
- RAC1 (102173438): ras-related C3 botulinum toxin substrate 1 isoform X1 [K04392]
- CDC42 (102188638): cell division control protein 42 homolog isoform X1 [K04393]
- PAK1 (102180827): serine/threonine-protein kinase PAK 1 [K04409; EC 2.7.11.1]
- PAK2 (102176919): serine/threonine-protein kinase PAK 2 [K04410; EC 2.7.11.1]
- RHOA (102181169): transforming protein RhoA [K04513]
- ROCK1 (102171022): rho-associated protein kinase 1 [K04514; EC 2.7.11.39]
- CAMK2D (102175934): calcium/calmodulin-dependent protein kinase type II subunit delta isoform X1 [K04515; EC 2.7.11.17]
- CAMK2B (102176762): calcium/calmodulin-dependent protein kinase type II subunit beta isoform X1 [K04515; EC 2.7.11.17]
- CAMK2A (102185084): calcium/calmodulin-dependent protein kinase type II subunit alpha isoform X1 [K04515; EC 2.7.11.17]
- CAMK2G (102185715): calcium/calmodulin-dependent protein kinase type II subunit gamma isoform X1 [K04515; EC 2.7.11.17]
- GNAI2 (100860765): guanine nucleotide-binding protein G(i) subunit alpha-2 [K04630]
- GNAI1 (102185804): guanine nucleotide-binding protein G(i) subunit alpha-1 [K04630]
- GNAI3 (108635583): guanine nucleotide-binding protein G(k) subunit alpha [K04630]
- BMPR2 (102173240): bone morphogenetic protein receptor type-2 [K04671; EC 2.7.11.30]
- TRPC1 (102177932): short transient receptor potential channel 1 isoform X3 [K04964]
- TRPC3 (102184361): short transient receptor potential channel 3 isoform X1 [K04966]
- TRPC4 (102172166): transient receptor potential cation channel subfamily C member 4 [K04967]
- TRPC5 (102185159): short transient receptor potential channel 5 [K04968]
- TRPC6 (102177817): transient receptor potential cation channel subfamily C member 6 [K04969]
- MET (102181186): hepatocyte growth factor receptor isoform X2 [K05099; EC 2.7.10.1]
- EPHA1 (102183848): ephrin type-A receptor 1 isoform X1 [K05102; EC 2.7.10.1]
- EPHA2 (102185411): ephrin type-A receptor 2 isoform X1 [K05103; EC 2.7.10.1]
- EPHA3 (102190819): ephrin type-A receptor 3 [K05104; EC 2.7.10.1]
- EPHA4 (102183467): ephrin type-A receptor 4 isoform X1 [K05105; EC 2.7.10.1]
- EPHA5 (102182393): ephrin type-A receptor 5 isoform X1 [K05106; EC 2.7.10.1]
- EPHA6 (102170633): ephrin type-A receptor 6 [K05107; EC 2.7.10.1]
- EPHA7 (102168261): ephrin type-A receptor 7 isoform X1 [K05108; EC 2.7.10.1]
- EPHA8 (102187547): ephrin type-A receptor 8 [K05109; EC 2.7.10.1]
- EPHB1 (102169225): ephrin type-B receptor 1 isoform X1 [K05110; EC 2.7.10.1]
- EPHB2 (102186352): ephrin type-B receptor 2 isoform X1 [K05111; EC 2.7.10.1]
- EPHB3 (102180800): ephrin type-B receptor 3 [K05112; EC 2.7.10.1]
- EPHB4 (102187644): ephrin type-B receptor 4 [K05113; EC 2.7.10.1]
- EPHB6 (102180375): ephrin type-B receptor 6 [K05114; EC 2.7.10.1]
- RYK (102170271): tyrosine-protein kinase RYK isoform X1 [K05128; EC 2.7.10.1]
- EFNA1 (102168502): ephrin-A1 [K05462]
- EFNA3 (102177853): ephrin-A3 isoform X1 [K05462]
- EFNA4 (102178126): ephrin-A4 isoform X1 [K05462]
- EFNA5 (102184717): ephrin-A5 isoform X1 [K05462]
- EFNA2 (106502352): ephrin-A2 [K05462]
- EFNB3 (102168298): ephrin-B [K05463]
- EFNB2 (102169974): ephrin-B [K05463]
- EFNB1 (102183496): ephrin-B [K05463]
- FYN (102179673): tyrosine-protein kinase Fyn isoform X1 [K05703; EC 2.7.10.2]
- SRC (102182890): proto-oncogene tyrosine-protein kinase Src isoform X1 [K05704; EC 2.7.10.2]
- ITGB1 (102178060): integrin beta-1 precursor [K05719]
- PTK2 (102177814): focal adhesion kinase 1 isoform X1 [K05725; EC 2.7.10.2]
- PAK3 (102183402): serine/threonine-protein kinase PAK 3 isoform X1 [K05733; EC 2.7.11.1]
- PAK4 (102182530): LOW QUALITY PROTEIN: serine/threonine-protein kinase PAK 4 [K05734; EC 2.7.11.1]
- PAK6 (100860973): serine/threonine-protein kinase PAK 6 isoform X1 [K05735; EC 2.7.11.1]
- PAK5 (102181217): serine/threonine-protein kinase PAK 7 [K05736; EC 2.7.11.1]
- LIMK1 (102177680): LIM domain kinase 1 [K05743; EC 2.7.11.1]
- LIMK2 (102171364): LIM domain kinase 2 isoform X1 [K05744; EC 2.7.11.1]
- ENAH (102182617): protein enabled homolog isoform X1 [K05746]
- CFL1 (102170587): cofilin-1 [K05765]
- CFL2 (102180632): cofilin-2 [K05765]
- SSH2 (102171273): protein phosphatase Slingshot homolog 2 isoform X1 [K05766; EC 3.1.3.16, 3.1.3.48]
- SSH3 (102181007): protein phosphatase Slingshot homolog 3 isoform X1 [K05766; EC 3.1.3.16, 3.1.3.48]
- SSH1 (106503050): protein phosphatase Slingshot homolog 1 [K05766; EC 3.1.3.16, 3.1.3.48]
- PLCG2 (102180337): 1-phosphatidylinositol 4,5-bisphosphate phosphodiesterase gamma-2 [K05859; EC 3.1.4.11]
- PARD6B (102174045): partitioning defective 6 homolog beta [K06093]
- PARD6A (102185594): partitioning defective 6 homolog alpha isoform X1 [K06093]
- PARD6G (102187092): partitioning defective 6 homolog gamma [K06093]
- PTCH1 (102187048): patched 1 [K06225]
- SMO (102171572): smoothened [K06226]
- PPP3R2 (102177339): calcineurin subunit B type 2 [K06268]
- PPP3R1 (102182602): calcineurin subunit B type 1 isoform X1 [K06268]
- ILK (102177259): integrin-linked protein kinase [K06272; EC 2.7.11.1]
- PDPK1 (102184966): 3-phosphoinositide-dependent protein kinase 1 isoform X1 [K06276; EC 2.7.11.1]
- SEMA4F (102168637): semaphorin 4 [K06521]
- SEMA4C (102175861): semaphorin 4 [K06521]
- SEMA4G (102177028): semaphorin 4 [K06521]
- SEMA4A (102179434): semaphorin 4 [K06521]
- SEMA4B (102186908): semaphorin 4 [K06521]
- SEMA4D (102188857): semaphorin 4 [K06521]
- SEMA7A (102170184): semaphorin 7 [K06529]
- L1CAM (102181196): L1 cell adhesion molecule [K06550]
- PLXNC1 (102175748): plexin C [K06572]
- ABL1 (102184349): tyrosine-protein kinase ABL1 isoform X1 [K06619; EC 2.7.10.2]
- NRP1 (102175037): neuropilin-1 isoform X1 [K06724]
- ROBO1 (102183726): roundabout, axon guidance receptor 1 [K06753]
- ROBO2 (102182257): roundabout, axon guidance receptor 2 [K06754]
- ROBO3 (102182014): roundabout, axon guidance receptor 3 [K06755]
- 102173800: deleted in colorectal carcinoma [K06765]
- NEO1 (102175214): neogenin isoform X1 [K06766]
- PLXNA2 (102168932): plexin A [K06820]
- PLXNA4 (102173812): plexin A [K06820]
- PLXNA3 (102173931): plexin A [K06820]
- 102177760: plexin A [K06820]
- PLXNB1 (102181171): plexin B [K06821]
- 102184794: plexin B [K06821]
- PLXNB3 (102191685): plexin B [K06821]
- 108633277: plexin B [K06821]
- SLIT1 (102169825): slit 1 [K06838]
- SLIT2 (102191126): slit 2 [K06839]
- SEMA3B (102173510): semaphorin 3 [K06840]
- SEMA3F (102174785): semaphorin 3 [K06840]
- SEMA3D (102181923): semaphorin 3 [K06840]
- SEMA3A (102182192): semaphorin 3 [K06840]
- SEMA3E (102182471): semaphorin 3 [K06840]
- SEMA3C (102183759): semaphorin 3 [K06840]
- SEMA3G (106503424): semaphorin 3 [K06840]
- SEMA5A (102170636): semaphorin 5 [K06841]
- SEMA5B (102173041): semaphorin 5 [K06841]
- SEMA6B (102171324): semaphorin 6 [K06842]
- SEMA6C (102179156): semaphorin 6 [K06842]
- SEMA6A (102179661): semaphorin 6 [K06842]
- SEMA6D (102182313): semaphorin 6 [K06842]
- NTN1 (102173037): netrin 1 [K06843]
- NTN3 (106503565): netrin 3 [K06844]
- NTN4 (102184600): netrin 4 [K06845]
- 102169118: tyrosine-protein phosphatase non-receptor type 11 [K07293; EC 3.1.3.48]
- PTPN11 (102177271): tyrosine-protein phosphatase non-receptor type 11 isoform X1 [K07293; EC 3.1.3.48]
- NCK1 (102189995): cytoplasmic protein NCK1 isoform X1 [K07365]
- ABLIM2 (102176216): actin-binding LIM protein [K07520]
- ABLIM3 (102180124): actin-binding LIM protein [K07520]
- ABLIM1 (102183390): actin-binding LIM protein [K07520]
- UNC5D (102177215): netrin receptor unc-5 [K07521]
- UNC5A (102177330): netrin receptor unc-5 [K07521]
- UNC5B (102184034): netrin receptor unc-5 [K07521]
- UNC5C (102187927): netrin receptor unc-5 [K07521]
- NTNG1 (102190191): netrin-G1 [K07522]
- LRRC4C (102191321): netrin-G1 ligand [K07523]
- RGS3 (102173388): regulator of G-protein signalling 3 [K07524]
- NGEF (102170660): ephexin-1 isoform X1 [K07525]
- SRGAP2 (102174862): SLIT-ROBO Rho GTPase-activating protein 2 isoform X1 [K07526]
- SRGAP1 (102182949): SLIT-ROBO Rho GTPase-activating protein 1 isoform X1 [K07526]
- SRGAP3 (102184850): SLIT-ROBO Rho GTPase-activating protein 3 isoform X1 [K07526]
- FES (102171657): tyrosine-protein kinase Fes/Fps isoform X1 [K07527; EC 2.7.10.2]
- DPYSL2 (102183325): dihydropyrimidinase-related protein 2 [K07528]
- RHOD (102180197): Ras homolog gene family, member D [K07530]
- RND1 (102181473): Rho family GTPase 1 [K07531]
- ARHGEF12 (102179302): rho guanine nucleotide exchange factor 12 isoform X1 [K07532]
- KRAS (102172519): GTPase KRas isoform X1 [K07827]
- NRAS (102187180): GTPase NRas [K07828]
- RRAS (102184366): ras-related protein R-Ras [K07829]
- RAC2 (102178149): ras-related C3 botulinum toxin substrate 2 [K07860]
- RAC3 (102178569): ras-related C3 botulinum toxin substrate 3 isoform X1 [K07861]
- CXCL12 (102169556): stromal cell-derived factor 1 isoform X1 [K10031]
- SHH (102170201): LOW QUALITY PROTEIN: sonic hedgehog protein [K11988]
- MYL9 (102178087): myosin regulatory light polypeptide 9 isoform X1 [K12755]
- 102174891: myosin regulatory light polypeptide 9 isoform X2 [K12757]
- 102175348: myosin regulatory light chain 12B [K12757]
- BMPR1B (100861211): bone morphogenetic protein receptor type-1B [K13578; EC 2.7.11.30]
- LRRC4 (102171839): netrin-G2 ligand [K16351]
- NTNG2 (102186316): netrin-G2 [K16359]
- BMP7 (102177903): bone morphogenetic protein 7 [K16621]
- NFATC3 (102180958): nuclear factor of activated T-cells, cytoplasmic 3 isoform X1 [K17333]
- NFATC4 (102184725): nuclear factor of activated T-cells, cytoplasmic 4 [K17334]
- ROCK2 (102181692): rho-associated protein kinase 2 isoform X1 [K17388; EC 2.7.11.39]
- PRKCZ (102186420): protein kinase C zeta type isoform X1 [K18952; EC 2.7.11.13]
- NCK2 (102180601): cytoplasmic protein NCK2 [K19862]
- GDF7 (108637113): growth/differentiation factor 7 [K20013]
- BOC (102183823): brother of CDO [K20020]
- RGMA (102183457): repulsive guidance molecule A [K23096]
